Pathway: Propanoate metabolism - Mariniflexile litorale
KEGG pathway mlil00640
Organism: Mariniflexile litorale (Prokaryotes > Bacteria > Bacteroidota > Mariniflexile)
Projected from a reference pathway through KEGG orthologs, so not all of it need apply to this organism.
Only part of this genome's gene assignments is listed here.
Class: Metabolism > Carbohydrate metabolism

Propanoyl-CoA metabolism, propanoyl-CoA => succinyl-CoA (module M00741, partly present)
Step 1: Propanoyl-CoA => (S)-Methylmalonyl-CoA. Reaction R01859.
Step 2: (S)-Methylmalonyl-CoA <=> (R)-Methylmalonyl-CoA. (R)-Methylmalonyl-CoA <=> (S)-Methylmalonyl-CoA (R02765, EC 5.1.99.1). Catalysed by methylmalonyl-CoA/ethylmalonyl-CoA epimerase: mce (QLS71_007205), mce (QLS71_009750).
Step 3: (R)-Methylmalonyl-CoA <=> Succinyl-CoA (R00833, EC 5.4.99.2). Catalysed by methylmalonyl-CoA mutase: QLS71_003155, scpA (QLS71_003165), QLS71_009780, scpA (QLS71_009785).

Further reactions
(Z)-But-2-ene-1,2,3-tricarboxylate <=> (2S,3R)-3-Hydroxybutane-1,2,3-tricarboxylate. (2S,3R)-3-Hydroxybutane-1,2,3-tricarboxylate <=> (Z)-But-2-ene-1,2,3-tricarboxylate + H2O (R04425, EC 4.2.1.99). Catalysed by aconitate hydratase A / 2-methylisocitrate dehydratase: QLS71_013430.
Propanoyl-CoA <=> Propionyladenylate. Propionyladenylate + CoA <=> AMP + Propanoyl-CoA (R00926, EC 6.2.1.1). Catalysed by acetyl-CoA synthetase: acs (QLS71_018400).
Propionyladenylate <=> Propanoate. ATP + Propanoate <=> Diphosphate + Propionyladenylate (R01354, EC 6.2.1.1). Catalysed by acetyl-CoA synthetase: acs.
Propanoyl phosphate <=> Propanoyl-CoA. Propanoyl-CoA + Orthophosphate <=> Propanoyl phosphate + CoA (R00921, EC 2.3.1.8). Catalysed by phosphate acetyltransferase: pta (QLS71_004465).
Enzyme N6-(dihydrolipoyl)lysine => Enzyme N6-(lipoyl)lysine. Enzyme N6-(dihydrolipoyl)lysine + NAD+ <=> Enzyme N6-(lipoyl)lysine + NADH + H+ (R07618, EC 1.8.1.4). Catalysed by dihydrolipoyl dehydrogenase: lpdA (QLS71_017240), lpdA (QLS71_017730).
Propanoate <=> Propanoyl phosphate. ATP + Propanoate <=> ADP + Propanoyl phosphate (R01353, EC 2.7.2.1). Catalysed by acetate kinase: QLS71_004470.
Acetyl-CoA => Malonyl-CoA. ATP + Acetyl-CoA + HCO3- <=> ADP + Orthophosphate + Malonyl-CoA (R00742, EC 6.4.1.2). Catalysed by acetyl-CoA carboxylase, biotin carboxylase subunit: accC (QLS71_007250); acetyl-CoA carboxylase carboxyl transferase subunit alpha: QLS71_001170; acetyl-CoA carboxylase carboxyl transferase subunit beta: accD (QLS71_003520); acetyl-CoA carboxylase biotin carboxyl carrier protein: accB (QLS71_007245).
Succinate <=> Succinyl-CoA. ATP + Succinate + CoA <=> ADP + Orthophosphate + Succinyl-CoA (R00405, EC 6.2.1.5). Catalysed by succinyl-CoA synthetase alpha subunit: sucD (QLS71_016630); succinyl-CoA synthetase beta subunit: sucC (QLS71_001885).
(S)-Lactaldehyde <=> Methylglyoxal. (S)-Lactaldehyde + NADP+ <=> Methylglyoxal + NADPH + H+ (R02260, EC 1.1.1.283). Catalysed by methylglyoxal/glyoxal reductase: QLS71_018890.
